Carbohydrate-active enzymes of one genome, by CAZy family (locus or protein name [GenBank protein]).
Glycoside Hydrolases (GH) in 3 proteins; GlycosylTransferases (GT) in 30 proteins; Polysaccharide Lyases (PL) in 1 proteins; Carbohydrate Esterases (CE) in 1 proteins; Carbohydrate-Binding Modules (CBM) in 1 proteins

GH23 (1): Hfelis_14000 [CBY83484.1]
GH23+CBM50 (1): Hfelis_07740 [CBY82858.1]
GH33 (1): neuraminidase [CBY82201.1]
GT2 (2): Hfelis_14560 [CBY83540.1]; Hfelis_12650 [CBY83349.1]
GT4 (7): Hfelis_07250 [CBY82809.1]; Hfelis_02440 [CBY82328.1]; Hfelis_05840 [CBY82668.1]; Hfelis_12660 [CBY83350.1]; Hfelis_12670 [CBY83351.1]; Hfelis_16290 [CBY83713.1]; Hfelis_16330 [CBY83717.1]
GT9 (3): Hfelis_03770 [CBY82461.1]; Hfelis_06660 (WaaC) [CBY82750.1]; Hfelis_09810 (WaaF) [CBY83065.1]
GT10 (3): Hfelis_07190 [CBY82803.1]; Hfelis_11760 (fragment) [CBY83260.1]; Hfelis_11770 (fragment) [CBY83261.1]
GT19 (1): Hfelis_05050 (LpxB) [CBY82589.1]
GT25 (3): Hfelis_01940 [CBY82278.1]; Hfelis_16340 [CBY83718.1]; Hfelis_11460 [CBY83230.1]
GT28 (1): Hfelis_06530 (MurG) [CBY82737.1]
GT30 (1): Hfelis_09580 (KdtA) (fragment) [CBY83042.1]
GT42 (3): Hfelis_02760 [CBY82360.1]; Hfelis_02750 [CBY82359.1]; Hfelis_08340 (fragment) [CBY82918.1]
GT51 (1): Hfelis_07430 (PbpA) [CBY82827.1]
GT82 (1): Hfelis_16320 [CBY83716.1]
GT119 (2): HFELIS_14500 (MrdB) [CBY83534.1]; HFELIS_03830 [CBY82467.1]
GT121 (1): HFELIS_09520 [CBY83036.1]
GTnc (1): HFELIS_15230 (FlmD) [CBY83607.1]
PL8 (1): Hfelis_14140 [CBY83498.1]
CE11 (1): Hfelis_04340 (LpxC) [CBY82518.1]

Name of this entry: Helicobacter felis ATCC 49179.